A KEGG organism pathway
Organism: Virgibacillus pantothenticus (Prokaryotes > Bacteria > Bacilli > Virgibacillus)
Genes are placed on KEGG's reference pathway by orthology. The organism may not use every step.

[Reactions]
* D-Ribose 5-phosphate + D-Glyceraldehyde 3-phosphate + L-Glutamine => Pyridoxal phosphate. D-Ribose 5-phosphate + D-Glyceraldehyde 3-phosphate + L-Glutamine <=> Pyridoxal phosphate + L-Glutamate + 3 H2O + Orthophosphate (R10089, EC 4.3.3.6). Catalysed by pyridoxal 5'-phosphate synthase pdxS subunit: pdxS (KBP50_00060); pyridoxal 5'-phosphate synthase pdxT subunit: pdxT (KBP50_00065).
* O-Phospho-4-hydroxy-L-threonine => 4-Hydroxy-L-threonine. O-Phospho-4-hydroxy-L-threonine + H2O <=> 4-Hydroxy-L-threonine + Orthophosphate (R05086, EC 4.2.3.1). Catalysed by threonine synthase: KBP50_16110.
* Pyridoxal => Pyridoxal phosphate. ATP + Pyridoxal <=> ADP + Pyridoxal phosphate (R00174, EC 2.7.1.35). Catalysed by pyridoxine kinase: pdxK (KBP50_16375), pdxK (KBP50_17270).
* Pyridoxine => Pyridoxine phosphate. ATP + Pyridoxine <=> ADP + Pyridoxine phosphate (R01909, EC 2.7.1.35). Catalysed by pyridoxine kinase: pdxK.
* Pyridoxamine => Pyridoxamine phosphate. ATP + Pyridoxamine <=> ADP + Pyridoxamine phosphate (R02493, EC 2.7.1.35). Catalysed by pyridoxine kinase: pdxK.

Name of this pathway: Vitamin B6 metabolism - Virgibacillus pantothenticus
KEGG pathway vpt00750
Class: Metabolism > Metabolism of cofactors and vitamins

[Modules complete in this genome]
* Pyridoxal phosphate biosynthesis, R5P + glyceraldehyde-3P + glutamine => pyridoxal-P (M00916)
